Organism: Homo sapiens
Evidence: text mining, prediction, high-throughput screens or automatic expansion of pathway diagrams; not curated as such by hand

Text-mined or predicted regulation:
- Transcription factors without a cited paper, each regulates transcription of [this gene product]: CTCF, E2F4, ETS1, TFAP2C [PAZAR, DoRothEA confidence D]; SIX5 [ENCODE-proximal]

Intercellular roles and location: intracellular

Target: U2AF1L4
Identifier: Q8WU68
Protein name: Splicing factor U2AF 26 kDa subunit